Proteasomal Pup-dependent pathway in Micromonospora olivasterospora

Class: Protein degradation. Proteins placed by automatic annotation (unreviewed entries).

Other members. Genes: prcB (JD77_04689, A0A562IF82), pafA (JD77_04691, A0A562IF83), pup (JD77_04688, A0A562IFS8)
